Oxidative phosphorylation in Penicillium nalgiovense

Class: Energy metabolism. Proteins placed by automatic annotation (unreviewed entries).

Other members. Genes: PENNAL_c0056G01735 (A0A1V6XTM0), PENNAL_c0009G06257 (A0A1V6YW91), PENNAL_c0008G08223 (A0A1V6YWM9), PENNAL_c0007G09598 (A0A1V6YYH2)
